Glutathione metabolism in Salmo salar
Subsystem of 8030 (GEMsforTrophicLevels), a genome-scale metabolic model of Salmo salar. It holds 15 reactions and 54 genes.

- formylglutathione + H+ + NADH <-> hydroxymethylglutathione + NAD+ in the cytosol. HMR_3933 (EC 1.1.1.284), encoded by LOC106600509 or ENSSSAG00000015083 or ENSSSAG00000073069. PMID 18288723.
- formylglutathione + H2O -> formate + GSH + H+ in the cytosol. HMR_3937 (EC 3.1.2.12), encoded by estd or ENSSSAG00000080094. PMID 18288723.
- 2 GSH + H2O2 -> GSSG + 2 H2O in the cytosol. HMR_4116 (EC 1.11.1.9, 1.11.1.15), encoded by ENSSSAG00000000155 or tdx or LOC106604727 or ENSSSAG00000024453 or LOC106577309 or gpx7 or LOC106563481 or LOC100194723 or LOC100194734 or ENSSSAG00000053364 or LOC106600402 or ENSSSAG00000056425 or gpx4a or LOC106614001 or ENSSSAG00000059436 or ENSSSAG00000063121 or LOC106603145 or ENSSSAG00000074242 or LOC106583190 or ENSSSAG00000080980. PMID 12427732, 2229017, 25178, 28781, 4209402, 6882790, 7437054.
- GSH + H2O -> cys-gly + glutamate in the cytosol. HMR_4175 (EC 2.3.2.2, 3.4.11.4), encoded by ggt7 or ENSSSAG00000006381 or LOC106565945 or ENSSSAG00000006523 or ggt1b or ggt5b or ggt5a or LOC106596834 or LOC106568231 or LOC106568230 or LOC106585501. PMID 1968061, 3511062.
- cys-gly + H2O -> cysteine + glycine in the cytosol. HMR_4328 (EC 3.4.11.1, 3.4.11.2), encoded by LOC106564746 or LOC106588075 or LOC106587691 or anpepb.1. PMID 16189153, 9751082.
- ATP + cysteine + glutamate -> ADP + gamma-glutamyl-cysteine + H+ + Pi in the cytosol. HMR_4324 (EC 6.3.2.2), encoded by (LOC106612605 or gclc) and (gsh0 or ENSSSAG00000080636). PMID 10218110, 10978506.
- ATP + gamma-glutamyl-cysteine + glycine -> ADP + GSH + H+ + Pi in the cytosol. HMR_4326 (EC 6.3.2.3), encoded by ENSSSAG00000034059 or ENSSSAG00000062381 or gss or ENSSSAG00000066455 or ENSSSAG00000072569 or ENSSSAG00000072575. PMID 10978506, 11080313, 2888673.
- alanine [cytosol] + GSH [cytosol] -> (5-L-glutamyl)-L-amino acid [extracellular] + cys-gly [extracellular]. HMR_8769 (EC 2.3.2.2), encoded by ggt7 or ENSSSAG00000006381 or LOC106565945 or ENSSSAG00000006523 or ggt1b or ggt5b or ggt5a or LOC106596834 or LOC106568231 or LOC106568230 or LOC106585501.
- (5-L-glutamyl)-L-amino acid [extracellular] -> 5-oxoproline [cytosol] + alanine [cytosol]. HMR_8770 (EC 2.3.2.4), encoded by tina1 or ENSSSAG00000053479 or ggctb.
- 5-oxoproline + ATP + 2 H2O -> ADP + glutamate + H+ + Pi in the cytosol. HMR_3889 (EC 3.5.2.9), encoded by oplah. PMID 10078874, 9516961.
- cys-gly + H2O -> cysteine + glycine in the extracellular. HMR_4329 (EC 3.4.11.1, 3.4.11.2), encoded by LOC106564746 or LOC106588075 or LOC106587691 or anpepb.1. PMID 16189153, 9751082.
- gamma-glutamyl-cysteine -> 5-oxoproline + cysteine in the cytosol. HMR_4708 (EC 2.3.2.4), encoded by tina1 or ENSSSAG00000053479 or ggctb. PMID 6137189.
- 2 GSH + H2O2 -> GSSG + 2 H2O in the extracellular. HMR_4120 (EC 1.11.1.9, 1.11.1.15), encoded by ENSSSAG00000000155 or tdx or LOC106604727 or ENSSSAG00000024453 or LOC106577309 or gpx7 or LOC106563481 or LOC100194723 or LOC100194734 or ENSSSAG00000053364 or LOC106600402 or ENSSSAG00000056425 or gpx4a or LOC106614001 or ENSSSAG00000059436 or ENSSSAG00000063121 or LOC106603145 or ENSSSAG00000074242 or LOC106583190 or ENSSSAG00000080980. PMID 12427732, 2229017, 25178, 28781, 4209402, 6882790, 7437054.
- 2 GSH + H2O2 -> GSSG + 2 H2O in the mitochondria. HMR_4121 (EC 1.11.1.9, 1.11.1.15), encoded by ENSSSAG00000000155 or tdx or LOC106604727 or ENSSSAG00000024453 or LOC106577309 or gpx7 or LOC106563481 or LOC100194723 or LOC100194734 or ENSSSAG00000053364 or LOC106600402 or ENSSSAG00000056425 or gpx4a or LOC106614001 or ENSSSAG00000059436 or ENSSSAG00000063121 or LOC106603145 or ENSSSAG00000074242 or LOC106583190 or ENSSSAG00000080980. PMID 12427732, 2229017, 25178, 28781, 4209402, 6882790, 7437054.
- GSH + H2O -> cys-gly + glutamate in the extracellular. HMR_4176 (EC 2.3.2.2, 3.4.11.4), encoded by ggt7 or ENSSSAG00000006381 or LOC106565945 or ENSSSAG00000006523 or ggt1b or ggt5b or ggt5a or LOC106596834 or LOC106568231 or LOC106568230 or LOC106585501. PMID 1968061, 3511062.